Flagellimonas sp. W118
======================

Carbohydrate-active enzymes of this genome, by CAZy family (locus or protein name [GenBank protein]).
Taxonomy ID: 3410791
Lineage: cellular organisms; Bacteria; Pseudomonadati; FCB group; Bacteroidota/Chlorobiota group; Bacteroidota; Flavobacteriia; Flavobacteriales; Flavobacteriaceae; Flagellimonas
Glycoside Hydrolases (GH) in 52 proteins; GlycosylTransferases (GT) in 35 proteins; Polysaccharide Lyases (PL) in 5 proteins; Carbohydrate Esterases (CE) in 3 proteins; Carbohydrate-Binding Modules (CBM) in 9 proteins

GH3 (4): ACOKFG_13630 [XQW34486.1]; ACOKFG_10110 [XQW33795.1]; ACOKFG_09685 [XQW33711.1]; ACOKFG_00465 (BglX) [XQW35140.1]
GH4 (1): ACOKFG_11895 [XQW34145.1]
GH5 (3): ACOKFG_07000 [XQW36408.1]; ACOKFG_12765 [XQW34317.1]; ACOKFG_12750 [XQW34314.1]
GH13 (3): ACOKFG_05070 [XQW36032.1]; ACOKFG_04615 [XQW35942.1]; ACOKFG_13435 [XQW34447.1]
GH15 (1): ACOKFG_13805 [XQW34521.1]
GH16 (2): ACOKFG_10815 [XQW33929.1]; ACOKFG_14140 [XQW34588.1]
GH17 (2): ACOKFG_14120 [XQW34584.1]; ACOKFG_14095 [XQW34579.1]
GH18 (1): ACOKFG_00595 [XQW35166.1]
GH20 (1): ACOKFG_14450 [XQW34647.1]
GH23 (1): ACOKFG_13650 [XQW34490.1]
GH23+CBM50+CBM50 (1): ACOKFG_03100 [XQW35650.1]
GH26 (3): ACOKFG_12760 [XQW34316.1]; ACOKFG_12790 [XQW34322.1]; ACOKFG_00910 [XQW35226.1]
GH29 (3): ACOKFG_00605 [XQW35168.1]; ACOKFG_05790 [XQW36174.1]; ACOKFG_05765 [XQW36169.1]
GH29+CBM32 (1): ACOKFG_05750 [XQW36166.1]
GH30 (1): ACOKFG_14115 [XQW34583.1]
GH31 (1): ACOKFG_09075 [XQW33600.1]
GH32 (1): ACOKFG_00815 [XQW35209.1]
GH36 (1): ACOKFG_15165 [XQW34787.1]
GH37 (1): ACOKFG_11580 [XQW34082.1]
GH63 (1): ACOKFG_01425 [XQW35325.1]
GH65 (1): ACOKFG_05065 [XQW36031.1]
GH73+CBM50 (1): ACOKFG_00245 [XQW35098.1]
GH92 (4): ACOKFG_05215 [XQW36061.1]; ACOKFG_05205 [XQW36059.1]; ACOKFG_05210 [XQW36060.1]; ACOKFG_05235 [XQW36065.1]
GH95 (1): ACOKFG_05770 [XQW36170.1]
GH109 (1): ACOKFG_15110 [XQW34776.1]
GH113 (1): ACOKFG_00860 [XQW35216.1]
GH130 (3): ACOKFG_04115 [XQW35847.1]; ACOKFG_12800 [XQW34324.1]; ACOKFG_05225 [XQW36063.1]
GH144 (2): ACOKFG_00455 [XQW35138.1]; ACOKFG_00460 [XQW35139.1]
GH149 (1): ACOKFG_14125 [XQW34585.1]
GH163 (1): ACOKFG_00600 [XQW35167.1]
GH171 (1): ACOKFG_15835 [XQW34912.1]
GH177 (1): ACOKFG_15115 [XQW34777.1]
GT2 (15): ACOKFG_05520 [XQW36121.1]; ACOKFG_16380 [XQW35019.1]; ACOKFG_13110 [XQW34383.1]; ACOKFG_05540 [XQW36125.1]; ACOKFG_14475 [XQW34652.1]; ACOKFG_04815 [XQW35981.1]; ACOKFG_00890 [XQW35222.1]; ACOKFG_10225 [XQW33817.1]; ACOKFG_12300 [XQW34226.1]; ACOKFG_13685 [XQW34497.1]; ACOKFG_00840 [XQW35213.1]; ACOKFG_14400 [XQW34637.1]; ACOKFG_14480 [XQW34653.1]; ACOKFG_00895 [XQW35223.1]; ACOKFG_10955 [XQW33957.1]
GT4 (5): ACOKFG_10270 [XQW33825.1]; ACOKFG_03195 [XQW35667.1]; ACOKFG_05545 [XQW36126.1]; ACOKFG_10115 (BshA) [XQW33796.1]; ACOKFG_10240 [XQW33819.1]
GT5 (2): ACOKFG_02725 (fragment) [XQW35578.1]; ACOKFG_16010 [XQW34947.1]
GT9 (1): ACOKFG_03255 [XQW35678.1]
GT19 (1): ACOKFG_00685 (LpxB) [XQW35184.1]
GT20 (1): ACOKFG_13810 [XQW34522.1]
GT26 (1): ACOKFG_03220 [XQW35672.1]
GT28 (1): ACOKFG_07380 (MurG) [XQW36482.1]
GT30 (1): ACOKFG_06005 [XQW36216.1]
GT51 (2): ACOKFG_03485 [XQW35724.1]; ACOKFG_00355 (PbpC) [XQW35119.1]
GT119 (2): ACOKFG_00660 (RodA) [XQW35179.1]; ACOKFG_07375 [XQW36481.1]
GTnc (3): ACOKFG_05560 [XQW36129.1]; ACOKFG_05550 [XQW36127.1]; ACOKFG_10865 [XQW33939.1]
PL7 (2): ACOKFG_09895 [XQW33752.1]; ACOKFG_09900 [XQW33753.1]
PL7+PL7 (1): ACOKFG_09870 [XQW33747.1]
PL12 (1): ACOKFG_03200 [XQW35668.1]
PL38 (1): ACOKFG_12720 [XQW34308.1]
CE11 (1): ACOKFG_11230 [XQW34012.1]
CE14 (1): ACOKFG_10620 (Bshb1) [XQW33893.1]
CE20 (1): ACOKFG_08410 [XQW33478.1]
CBM6 (1): ACOKFG_11825 [XQW34131.1]
CBM47 (1): ACOKFG_09785 [XQW33730.1]
CBM48+GH13 (1): ACOKFG_09070 (GlgB) [XQW33599.1]
CBM50 (1): ACOKFG_09160 [XQW33615.1]
CBM50+CBM50+CBM50+CBM50 (1): ACOKFG_08875 [XQW33561.1]
CBM102 (1): ACOKFG_14135 [XQW34587.1]